Organism: Phyllostachys edulis
Source: MapMan bin assignment (PLAZA 5.0)

Genes assigned to this bin (3):
- PH02Gene43588
- PH02Gene07645
- PH02Gene39099

MapMan bin: Coenzyme metabolism > S-adenosyl methionine (SAM) cycle > S-adenosyl homocysteine hydrolase
Identifier: 7.3.2
Parent bin: Coenzyme metabolism > S-adenosyl methionine (SAM) cycle
